AGORA2 Bacillus testis DSM 101190: Butanoate metabolism
Organism: Bacillus testis DSM 101190
10 reactions and 15 genes.

- Butanoyl-CoA + FAD ⇌ crotonoyl-CoA(4-) + FADH2 in the cytosol. acyl-CoA dehydrogenase (butanoyl-CoA) (EC 1.3.3.6, 1.3.8.1, 1.3.8.7), encoded by BN1765_RS16785 or (BN1765_RS10540 or BN1765_RS03460) or (BN1765_RS19170 or BN1765_RS19175). MetaNetX MNXR81478.
- (R)-Acetoin + CoA + NAD+ ⇌ Acetaldehyde + Acetyl-CoA + H+ + NADH in the cytosol. acetoin dehydrogenase complex (EC 2.3.1.190), no gene assigned. MetaNetX MNXR9077.
- Acetoacetyl-CoA + Acetate ⇌ Acetoacetate + Acetyl-CoA in the cytosol. Acetyl-CoA:acetoacetyl-CoA transferase, reversible (EC 2.8.3.8), encoded by BN1765_RS11705 or BN1765_RS11700. MetaNetX MNXR340.
- Acetoacetate + Butanoyl-CoA ⇌ Acetoacetyl-CoA + Butyrate in the cytosol. butyrate---acetoacetate CoA-transferase (EC 2.8.3.9), encoded by BN1765_RS11705 or BN1765_RS11700. MetaNetX MNXR8348.
- Acetoacetyl-CoA + H+ + NADPH → (S)-3-hydroxybutanoyl-CoA(4-) + NADP+ in the cytosol. acetoacetyl-CoA reductase reversible, encoded by BN1765_RS12705 or BN1765_RS19180 or BN1765_RS10045.
- Acetate + Butanoyl-CoA ⇌ Acetyl-CoA + Butyrate in the cytosol. Acetyl-CoA:butyrate-CoA transferase, reversible (EC 2.8.3.8), encoded by BN1765_RS11705 or BN1765_RS11700. MetaNetX MNXR980.
- FAD + glutaryl-CoA(5-) + H+ → crotonoyl-CoA(4-) + CO2 + FADH2 in the cytosol. glutaryl-CoA dehydrogenase (EC 1.3.8.6), encoded by BN1765_RS03460 or BN1765_RS10540. MetaNetX MNXR83034.
- Hydroxymethylglutaryl-CoA → Acetoacetate + Acetyl-CoA in the cytosol. Hydroxymethylglutaryl-CoA lyase (EC 4.1.3.4), encoded by BN1765_RS09625. MetaNetX MNXR2984.
- (S,S)-2,3-Butanediol + NAD+ ⇌ (S)-Acetoin + H+ + NADH in the cytosol. (S,S)-Butane-2,3-diol:NAD+ oxidoreductase (EC 1.1.1.76), encoded by BN1765_RS06745. MetaNetX MNXR7182.
- H2O + NADP+ + Succinic semialdehyde ⇌ 2 H+ + NADPH + Succinate in the cytosol. succinate-semialdehyde dehydrogenase (NADP), reversible (EC 1.2.1.16), encoded by BN1765_RS16755 or BN1765_RS09695 or BN1765_RS05725. MetaNetX MNXR4910.